Alanine and Aspartate Metabolism in Marinobacter nitratireducens AK21
Subsystem of EMBL GEMs Marinobacter nitratireducens AK21, a genome-scale metabolic model of Marinobacter nitratireducens AK21. It holds 10 reactions and 13 genes.
The model file names no subsystems; reactions are grouped by the subsystem or pathway that their identifiers have in BiGG, VMH, KEGG or MetaCyc, so a group may be only a fragment of its pathway.

reaction | equation | compartment | EC | gene rule | PMID
Alanine racemase | L-Alanine ⇌ D-Alanine | cytosol | 5.1.1.1 | WP_036131829.1 | -
D-Amino acid dehydrogenase | D-Alanine + FAD + H2O → FADH2 + Ammonium + Pyruvate | cytosol | 1.4.99.1 | WP_036130366.1 | -
L-alanine transaminase | 2-Oxoglutarate + L-Alanine ⇌ L-Glutamate + Pyruvate | cytosol | 2.6.1.2 | WP_036128570.1 or WP_036131560.1 | -
Aspartate transaminase | 2-Oxoglutarate + L-Aspartate ⇌ L-Glutamate + Oxaloacetate | cytosol | 2.6.1.1 | WP_036127957.1 or WP_036129429.1 or WP_036130196.1 or WP_036131560.1 | -
Aspartate semialdehyde dehydrogenase  irreversible | 4-Phospho-L-aspartate + H+ + NADPH → L-Aspartate 4-semialdehyde + NADP+ + Phosphate | cytosol | 1.2.1.11 | WP_036128865.1 | -
L-asparaginase | L-Asparagine + H2O → L-Aspartate + Ammonium | periplasm | 3.5.1.38 | WP_036129919.1 or WP_036133117.1 | -
L-asparaginase | L-Asparagine + H2O → L-Aspartate + Ammonium | cytosol | 3.5.1.38 | WP_036129919.1 or WP_036133117.1 | -
Asparagine synthase (glutamine-hydrolysing) | L-Aspartate + ATP + L-Glutamine + H2O → AMP + L-Asparagine + L-Glutamate + H+ + Diphosphate | cytosol | 6.3.5.4 | WP_036130889.1 | -
L-aspartate oxidase | L-Aspartate + H2O + O2 → Hydrogen peroxide + Ammonium + Oxaloacetate | cytosol | 1.4.3.2 | WP_036131670.1 | -
L-aspartase | L-Aspartate → Fumarate + Ammonium | cytosol | 4.3.1.1 | WP_036129921.1 | -